Organism: Rattus norvegicus

Ligands in cell-cell communication lists:
Lgi1 (Leucine-rich glioma-inactivated protein 1): listed by ConnectomeDB2025; inferred from the human pair; PMID 18974846
Lgi2: listed by ConnectomeDB2025; inferred from the human pair; PMID 20220021
Lgi4: listed by ConnectomeDB2025; inferred from the human pair; PMID 18974846, 20220021

Receptor: Adam11